Alpha-ribazole biosynthesis in Thiorhodococcus mannitoliphagus

Class: Nucleoside biosynthesis. Proteins placed by automatic annotation (unreviewed entries).

Sub-pathway: alpha-ribazole from 5,6-dimethylbenzimidazole
Step 1 of 2: nicotinate-nucleotide--dimethylbenzimidazole phosphoribosyltransferase (EC 2.4.2.21). Genes: cobT (G3480_04625, A0A6P1DR19)
  5,6-dimethylbenzimidazole + nicotinate beta-D-ribonucleotide = alpha-ribazole 5'-phosphate + nicotinate + H(+) [RHEA:11196]
